Pectin biosynthesis in Oryza barthii

Class: Glycan metabolism. Proteins placed by automatic annotation (unreviewed entries).

Other members. Genes: OBART01G29530 (A0A0D3ETK3), OBART02G17430 (A0A0D3F5E9), OBART02G32370 (A0A0D3FAF8), OBART03G08050 (A0A0D3FFC4), OBART03G16100 (A0A0D3FI22), OBART03G21330 (A0A0D3FJS9), OBART04G25060 (A0A0D3G038), OBART05G20720 (A0A0D3G941), OBART06G27210 (A0A0D3GKR6), OBART06G28060 (A0A0D3GL21), OBART07G26530 (A0A0D3GV15), OBART08G10700 (A0A0D3GZ03), OBART08G19190 (A0A0D3H1Q6), OBART09G14100 (A0A0D3H851), OBART09G17460 (A0A0D3H9B0), OBART10G07310 (A0A0D3HCS0), OBART11G01500 (A0A0D3HHM3), OBART11G18620 (A0A0D3HNK9), OBART12G01230 (A0A0D3HQT8), OBART12G16790 (A0A0D3HW24)
